Lysine biosynthesis in unclassified Succinatimonas (metagenomic species pangenome msp_1526)
Subsystem of Gut microbiome atlas model msp_1526, a genome-scale metabolic model of unclassified Succinatimonas (metagenomic species pangenome msp_1526). It holds 10 reactions.
The model file names no subsystems; reactions are grouped by the subsystem or pathway that their identifiers have in BiGG, VMH, KEGG or MetaCyc, so a group may be only a fragment of its pathway.

- 2-Oxoglutarate + L-2-Aminoadipate ⇌ L-Glutamate + 2-Oxoadipate in the cytosol. L-2-Aminoadipate:2-oxoglutarate aminotransferase (EC 2.6.1.39), no gene assigned.
- 2-Oxoglutarate + N-acetyl-LL-2,6-diaminopimelate ⇌ L-Glutamate + L-2-Acetamido-6-oxopimelate in the cytosol. Acetyl-L,L-diaminopimelate aminotransferase (EC 2.6.1.-), no gene assigned.
- 2-Oxoglutarate + N-Succinyl-L-2,6-diaminopimelate ⇌ L-Glutamate + N-Succinyl-L-2-amino-6-oxopimelate in the cytosol. N-Succinyl-L-2,6-diaminoheptanedioate:2-ocoglytarate (EC 2.6.1.17), no gene assigned.
- H2O + Acetyl-CoA + tetrahydrodipicolinate ⇌ CoA + L-2-Acetamido-6-oxopimelate in the cytosol. Acetyl-CoA:L-2,3,4,5-tetrahydrodipicolinate N2-acetyltransferase (EC 2.3.1.89), no gene assigned.
- H2O + N-acetyl-LL-2,6-diaminopimelate → Acetate + LL-2,6-Diaminopimelate in the cytosol. N6-Acetyl-LL-2,6-diaminoheptanedioate amidohydrolase (EC 3.5.1.47), no gene assigned.
- H2O + N-Succinyl-L-2,6-diaminopimelate ⇌ Succinate + LL-2,6-Diaminopimelate in the cytosol. N-Succinyl-LL-2,6-diaminoheptanedioate amidohydrolase (EC 3.5.1.18), no gene assigned.
- LL-2,6-Diaminopimelate ⇌ meso-2,6-Diaminopimelate in the cytosol. LL-2,6-Diaminoheptanedioate 2-epimerase (EC 5.1.1.7), no gene assigned.
- ATP + meso-2,6-Diaminopimelate + UDP-N-acetylmuramoyl-L-alanyl-D-glutamate → ADP + Phosphate + H+ + UDP-N-acetylmuramoyl-L-alanyl-D-gamma-glutamyl-meso-2-6-diaminopimelate in the cytosol. UDP-N-acetylmuramoyl-L-alanyl-D-glutamate:meso-2,6- (EC 6.3.2.13), no gene assigned.
- ATP + Ala-Ala + UDP-N-acetylmuramoyl-L-alanyl-D-gamma-glutamyl-meso-2-6-diaminopimelate → ADP + Phosphate + H+ + UDP-N-acetylmuramoyl-L-alanyl-D-glutamyl-6-carboxy-L-lysyl-D-alanyl- D-alanine in the cytosol. UDP-N-acetylmuramoyl-L-alanyl-D-glutamyl-meso-2,6- (EC 6.3.2.10, 6.3.2.15), no gene assigned.
- NADP + tetrahydrodipicolinate ⇌ NADPH + H+ + Dihydrodipicolinate in the cytosol. 2,3,4,5-Tetrahydrodipicolinate:NADP+ oxidoreductase (EC 1.3.1.26), no gene assigned.